L-lysine biosynthesis via DAP pathway in Streptomyces marincola

Class: Amino-acid biosynthesis. Proteins placed by automatic annotation (unreviewed entries).

Sub-pathway: (S)-tetrahydrodipicolinate from L-aspartate
Step 1 of 4: aspartate kinase (EC 2.7.2.4). Genes: CAG99_14500 (A0A1W7CYW6), CAG99_20780 (A0A1W7D1S3)
  L-aspartate + ATP = 4-phospho-L-aspartate + ADP [RHEA:23776]
Step 2 of 4: aspartate-semialdehyde dehydrogenase (EC 1.2.1.11). Genes: asd (CAG99_24005, A0A1W7D3A4)
  L-aspartate 4-semialdehyde + phosphate + NADP(+) = 4-phospho-L-aspartate + NADPH + H(+) [RHEA:24284]
Step 3 of 4: 4-hydroxy-tetrahydrodipicolinate synthase (EC 4.3.3.7). Genes: dapA (CAG99_04295, A0A1W7CTN7), dapA (CAG99_23390, A0A1W7D473)
  L-aspartate 4-semialdehyde + pyruvate = (2S,4S)-4-hydroxy-2,3,4,5-tetrahydrodipicolinate + H2O + H(+) [RHEA:34171]
Step 4 of 4: 4-hydroxy-tetrahydrodipicolinate reductase (EC 1.17.1.8). Genes: dapB (CAG99_04320, A0A1W7CTX2)
  (S)-2,3,4,5-tetrahydrodipicolinate + NADP(+) + H2O = (2S,4S)-4-hydroxy-2,3,4,5-tetrahydrodipicolinate + NADPH + H(+) [RHEA:35331]
  (S)-2,3,4,5-tetrahydrodipicolinate + NAD(+) + H2O = (2S,4S)-4-hydroxy-2,3,4,5-tetrahydrodipicolinate + NADH + H(+) [RHEA:35323]

Sub-pathway: LL-2,6-diaminopimelate from (S)-tetrahydrodipicolinate (succinylase route)
Step 1 of 3: 2,3,4,5-tetrahydropyridine-2,6-dicarboxylate N-succinyltransferase (EC 2.3.1.117). Genes: dapD (CAG99_23380, A0A1W7D2R7)
  (S)-2,3,4,5-tetrahydrodipicolinate + succinyl-CoA + H2O = (S)-2-succinylamino-6-oxoheptanedioate + CoA [RHEA:17325]

Sub-pathway: DL-2,6-diaminopimelate from LL-2,6-diaminopimelate
Step 1 of 1: diaminopimelate epimerase (EC 5.1.1.7). Genes: dapF (CAG99_04125, A0A1W7CTR7)
  (2S,6S)-2,6-diaminopimelate = meso-2,6-diaminopimelate [RHEA:15393]

Sub-pathway: L-lysine from DL-2,6-diaminopimelate
Step 1 of 1: diaminopimelate decarboxylase (EC 4.1.1.20). Genes: lysA (CAG99_05905, A0A1W7CUJ2)
  meso-2,6-diaminopimelate + H(+) = L-lysine + CO2 [RHEA:15101]
